Malonyl-CoA biosynthesis in Thiogranum longum

Class: Lipid metabolism. Proteins placed by automatic annotation (unreviewed entries).

Sub-pathway: malonyl-CoA from acetyl-CoA
Step 1 of 1: biotin carboxylase (EC 6.3.4.14). Genes: DFR30_2689 (A0A4R1HD19)
  N(6)-biotinyl-L-lysyl-[protein] + hydrogencarbonate + ATP = N(6)-carboxybiotinyl-L-lysyl-[protein] + ADP + phosphate + H(+) [RHEA:13501]
Step 1 of 1: acetyl-CoA carboxytransferase (EC 2.1.3.15). Genes: accD (DFR30_1020, A0A4R1H936), accA (DFR30_1715, A0A4R1H986)
  N(6)-carboxybiotinyl-L-lysyl-[protein] + acetyl-CoA = N(6)-biotinyl-L-lysyl-[protein] + malonyl-CoA [RHEA:54728]
